Organism: Clostridium drakei. Proteins placed by automatic annotation (unreviewed entries).

Member: purine-nucleoside phosphorylase (EC 2.4.2.1). Genes: B9W14_22155 (A0A2U8DWP0)
  a purine 2'-deoxy-D-ribonucleoside + phosphate = a purine nucleobase + 2-deoxy-alpha-D-ribose 1-phosphate [RHEA:36431]

Pathway: purine nucleoside salvage (purine metabolism) in Clostridium drakei.
